# Carubv10028441m.g targets

Organism: Capsella rubella
Source: PlantRegMap
Method: promoter motif matches that lie in conserved elements or pass the FunTFBS conservation filter

Targets with a functional binding site (FunTFBS) (26):
Carubv10002467m.g, Carubv10003148m.g, Carubv10003254m.g, Carubv10004057m.g, Carubv10004105m.g, Carubv10004419m.g, Carubv10004947m.g, Carubv10005257m.g, Carubv10006353m.g, Carubv10006420m.g, Carubv10006858m.g, Carubv10008456m.g, Carubv10008734m.g, Carubv10009282m.g, Carubv10009454m.g, Carubv10012891m.g, Carubv10013210m.g, Carubv10013219m.g, Carubv10013806m.g, Carubv10014066m.g, Carubv10014289m.g, Carubv10022178m.g, Carubv10022686m.g, Carubv10023020m.g, Carubv10023986m.g,
Carubv10025771m.g

Targets with a motif in a conserved element (108):
Carubv10000847m.g, Carubv10000899m.g, Carubv10001854m.g, Carubv10002025m.g, Carubv10002090m.g, Carubv10002249m.g, Carubv10002303m.g, Carubv10002843m.g, Carubv10003008m.g, Carubv10003016m.g, Carubv10003150m.g, Carubv10003262m.g, Carubv10003509m.g, Carubv10003651m.g, Carubv10004230m.g, Carubv10004578m.g, Carubv10004639m.g, Carubv10004739m.g, Carubv10004921m.g, Carubv10005089m.g, Carubv10005616m.g, Carubv10005838m.g, Carubv10005904m.g, Carubv10006056m.g, Carubv10006208m.g,
Carubv10007341m.g, Carubv10007825m.g, Carubv10008328m.g, Carubv10008487m.g, Carubv10009218m.g, Carubv10009378m.g, Carubv10009738m.g, Carubv10009928m.g, Carubv10010975m.g, Carubv10011417m.g, Carubv10011564m.g, Carubv10011907m.g, Carubv10012831m.g, Carubv10013024m.g, Carubv10013261m.g, Carubv10013349m.g, Carubv10013735m.g, Carubv10013994m.g, Carubv10014145m.g, Carubv10014344m.g, Carubv10014856m.g, Carubv10014974m.g, Carubv10015451m.g, Carubv10015513m.g, Carubv10015734m.g,
Carubv10015905m.g, Carubv10016338m.g, Carubv10016601m.g, Carubv10016608m.g, Carubv10016793m.g, Carubv10017178m.g, Carubv10017489m.g, Carubv10017617m.g, Carubv10017638m.g, Carubv10018028m.g, Carubv10018101m.g, Carubv10018329m.g, Carubv10018588m.g, Carubv10018773m.g, Carubv10019130m.g, Carubv10019455m.g, Carubv10019935m.g, Carubv10019960m.g, Carubv10020132m.g, Carubv10020354m.g, Carubv10020674m.g, Carubv10020679m.g, Carubv10020680m.g, Carubv10020687m.g, Carubv10020807m.g,
Carubv10021448m.g, Carubv10021786m.g, Carubv10021809m.g, Carubv10022021m.g, Carubv10022187m.g, Carubv10022214m.g, Carubv10022663m.g, Carubv10022743m.g, Carubv10023125m.g, Carubv10023206m.g, Carubv10023683m.g, Carubv10025139m.g, Carubv10025169m.g, Carubv10025358m.g, Carubv10025710m.g, Carubv10025785m.g, Carubv10026207m.g, Carubv10026360m.g, Carubv10026515m.g, Carubv10026627m.g, Carubv10026684m.g, Carubv10026685m.g, Carubv10026747m.g, Carubv10026822m.g, Carubv10026825m.g,
Carubv10027125m.g, Carubv10027185m.g, Carubv10027319m.g, Carubv10027345m.g, Carubv10027553m.g, Carubv10027755m.g, Carubv10027953m.g, Carubv10028592m.g
